Molybdopterin biosynthesis in Flavobacterium salmonis

Class: Cofactor biosynthesis. Proteins placed by automatic annotation (unreviewed entries).

Member: molybdopterin adenylyltransferase (EC 2.7.7.75). Genes: FLAT13_02807 (A0A6V6Z167)
  molybdopterin + ATP + H(+) = adenylyl-molybdopterin + diphosphate [RHEA:31331]
Member: molybdopterin molybdotransferase (EC 2.10.1.1). Genes: FLAT13_02814 (A0A6V6Z1H8)
  adenylyl-molybdopterin + molybdate = Mo-molybdopterin + AMP + H(+) [RHEA:35047]
Member: GTP 3',8-cyclase (EC 4.1.99.22). Genes: moaA (FLAT13_02806, A0A6V6Z161)
  GTP + AH2 + S-adenosyl-L-methionine = (8S)-3',8-cyclo-7,8-dihydroguanosine 5'-triphosphate + 5'-deoxyadenosine + L-methionine + A + H(+) [RHEA:49576]
